Pathway: Purine metabolism - Paenibacillus donghaensis
KEGG pathway pdh00230
Organism: Paenibacillus donghaensis (Prokaryotes > Bacteria > Bacilli > Paenibacillus)
Derived from the reference map by orthology, which does not show that the pathway is active here.
Class: Metabolism > Nucleotide metabolism

De novo purine biosynthesis, PRPP + glutamine => IMP (module M00048, complete in this genome)
1. 5-Phospho-alpha-D-ribose 1-diphosphate + L-Glutamine => 5-Phosphoribosylamine. 5-Phosphoribosylamine + Diphosphate + L-Glutamate <=> L-Glutamine + 5-Phospho-alpha-D-ribose 1-diphosphate + H2O (R01072, EC 2.4.2.14). Catalysed by amidophosphoribosyltransferase: B9T62_35570.
2. 5-Phosphoribosylamine => 5'-Phosphoribosylglycinamide. ATP + 5-Phosphoribosylamine + Glycine <=> ADP + Orthophosphate + 5'-Phosphoribosylglycinamide (R04144, EC 6.3.4.13). Catalysed by phosphoribosylamine---glycine ligase: B9T62_35595.
3. 5'-Phosphoribosylglycinamide => 5'-Phosphoribosyl-N-formylglycinamide. 10-Formyltetrahydrofolate + 5'-Phosphoribosylglycinamide <=> Tetrahydrofolate + 5'-Phosphoribosyl-N-formylglycinamide (R04325, EC 2.1.2.2). Catalysed by phosphoribosylglycinamide formyltransferase 1: B9T62_35585. Alternatively: Formate + ATP + 5'-Phosphoribosylglycinamide <=> ADP + Orthophosphate + 5'-Phosphoribosyl-N-formylglycinamide (R06974, EC 6.3.1.21). Catalysed by phosphoribosylglycinamide formyltransferase 2: B9T62_19815.
4. 5'-Phosphoribosyl-N-formylglycinamide => 2-(Formamido)-N1-(5'-phosphoribosyl)acetamidine. ATP + 5'-Phosphoribosyl-N-formylglycinamide + L-Glutamine + H2O <=> ADP + Orthophosphate + 2-(Formamido)-N1-(5'-phosphoribosyl)acetamidine + L-Glutamate (R04463, EC 6.3.5.3). Catalysed by phosphoribosylformylglycinamidine synthase subunit PurS: B9T62_35555; phosphoribosylformylglycinamidine synthase subunit PurQ / glutaminase: B9T62_35560; phosphoribosylformylglycinamidine synthase subunit PurL: B9T62_35565.
5. 2-(Formamido)-N1-(5'-phosphoribosyl)acetamidine => Aminoimidazole ribotide. ATP + 2-(Formamido)-N1-(5'-phosphoribosyl)acetamidine <=> ADP + Orthophosphate + Aminoimidazole ribotide (R04208, EC 6.3.3.1). Catalysed by phosphoribosylformylglycinamidine cyclo-ligase: B9T62_35580.
6. Aminoimidazole ribotide => 5-Carboxyamino-1-(5-phospho-D-ribosyl)imidazole. ATP + Aminoimidazole ribotide + HCO3- <=> ADP + Orthophosphate + 5-Carboxyamino-1-(5-phospho-D-ribosyl)imidazole (R07404, EC 6.3.4.18). Catalysed by 5-(carboxyamino)imidazole ribonucleotide synthase: B9T62_35540.
7. 5-Carboxyamino-1-(5-phospho-D-ribosyl)imidazole <=> 1-(5-Phospho-D-ribosyl)-5-amino-4-imidazolecarboxylate (R07405, EC 5.4.99.18). Catalysed by 5-(carboxyamino)imidazole ribonucleotide mutase: purE (B9T62_35535).
8. 1-(5-Phospho-D-ribosyl)-5-amino-4-imidazolecarboxylate <=> 1-(5'-Phosphoribosyl)-5-amino-4-(N-succinocarboxamide)-imidazole. ATP + 1-(5-Phospho-D-ribosyl)-5-amino-4-imidazolecarboxylate + L-Aspartate <=> ADP + Orthophosphate + 1-(5'-Phosphoribosyl)-5-amino-4-(N-succinocarboxamide)-imidazole (R04591, EC 6.3.2.6). Catalysed by phosphoribosylaminoimidazole-succinocarboxamide synthase: B9T62_35550.
9. 1-(5'-Phosphoribosyl)-5-amino-4-(N-succinocarboxamide)-imidazole <=> 1-(5'-Phosphoribosyl)-5-amino-4-imidazolecarboxamide. 1-(5'-Phosphoribosyl)-5-amino-4-(N-succinocarboxamide)-imidazole <=> Fumarate + 1-(5'-Phosphoribosyl)-5-amino-4-imidazolecarboxamide (R04559, EC 4.3.2.2). Catalysed by adenylosuccinate lyase: B9T62_35545.
10. 1-(5'-Phosphoribosyl)-5-amino-4-imidazolecarboxamide => 1-(5'-Phosphoribosyl)-5-formamido-4-imidazolecarboxamide. 10-Formyltetrahydrofolate + 1-(5'-Phosphoribosyl)-5-amino-4-imidazolecarboxamide <=> Tetrahydrofolate + 1-(5'-Phosphoribosyl)-5-formamido-4-imidazolecarboxamide (R04560, EC 2.1.2.3). Catalysed by phosphoribosylaminoimidazolecarboxamide formyltransferase / IMP cyclohydrolase: B9T62_35590.
11. 1-(5'-Phosphoribosyl)-5-formamido-4-imidazolecarboxamide <=> IMP. IMP + H2O <=> 1-(5'-Phosphoribosyl)-5-formamido-4-imidazolecarboxamide (R01127, EC 3.5.4.10). Catalysed by phosphoribosylaminoimidazolecarboxamide formyltransferase / IMP cyclohydrolase: B9T62_35590.

Guanine ribonucleotide biosynthesis, IMP => GDP,GTP (module M00050, complete in this genome)
1. IMP => Xanthosine 5'-phosphate. IMP + NAD+ + H2O <=> Xanthosine 5'-phosphate + NADH + H+ (R01130, EC 1.1.1.205). Catalysed by IMP dehydrogenase: B9T62_25210, B9T62_32520.
2. Xanthosine 5'-phosphate => GMP. ATP + Xanthosine 5'-phosphate + Ammonia <=> AMP + Diphosphate + GMP (R01230, EC 6.3.5.2). Catalysed by GMP synthase (glutamine-hydrolysing): B9T62_35445. Alternatively: ATP + Xanthosine 5'-phosphate + L-Glutamine + H2O <=> AMP + Diphosphate + GMP + L-Glutamate (R01231, EC 6.3.5.2). Catalysed by GMP synthase (glutamine-hydrolysing): B9T62_35445.
3. GMP <=> GDP. ATP + GMP <=> ADP + GDP (R00332, EC 2.7.4.8). Catalysed by guanylate kinase: B9T62_26540, B9T62_09760.
4. GDP <=> GTP. ATP + GDP <=> ADP + GTP (R00330, EC 2.7.4.6). Catalysed by nucleoside-diphosphate kinase: B9T62_20200.

Adenine ribonucleotide biosynthesis, IMP => ADP,ATP (module M00049, complete in this genome)
1. IMP => N6-(1,2-Dicarboxyethyl)-AMP. GTP + IMP + L-Aspartate <=> GDP + Orthophosphate + N6-(1,2-Dicarboxyethyl)-AMP (R01135, EC 6.3.4.4). Catalysed by adenylosuccinate synthase: B9T62_31965.
2. N6-(1,2-Dicarboxyethyl)-AMP => AMP. N6-(1,2-Dicarboxyethyl)-AMP <=> Fumarate + AMP (R01083, EC 4.3.2.2). Catalysed by adenylosuccinate lyase: B9T62_35545.
3. AMP <=> ADP. ATP + AMP <=> 2 ADP (R00127, EC 2.7.4.3). Catalysed by adenylate kinase: B9T62_28545.
4. ADP <=> ATP. ATP + NDP <=> ADP + Nucleoside triphosphate (R00331, EC 2.7.4.6). Catalysed by nucleoside-diphosphate kinase: B9T62_20200.

Deoxyribonucleotide biosynthesis, ADP/GDP/CDP/UDP => dATP/dGTP/dCTP/dUTP (module M00053, complete in this genome)
1. ADP => dADP. dADP + Thioredoxin disulfide + H2O <=> Thioredoxin + ADP (R02017, EC 1.17.4.1). Catalysed by ribonucleoside-diphosphate reductase alpha chain: B9T62_18395, B9T62_07930, B9T62_34400; ribonucleoside-diphosphate reductase beta chain: nrdF (B9T62_18390), B9T62_34395.
2. dADP <=> dATP. ATP + dADP <=> ADP + dATP (R01137, EC 2.7.4.6). Catalysed by nucleoside-diphosphate kinase: B9T62_20200.
3. New starting compound: GDP => dGDP. dGDP + Thioredoxin disulfide + H2O <=> GDP + Thioredoxin (R02019, EC 1.17.4.1). Catalysed by ribonucleoside-diphosphate reductase alpha chain: B9T62_18395, B9T62_07930, B9T62_34400; ribonucleoside-diphosphate reductase beta chain: nrdF, B9T62_34395.
4. dGDP <=> dGTP. ATP + dGDP <=> ADP + dGTP (R01857, EC 2.7.4.6). Catalysed by nucleoside-diphosphate kinase: B9T62_20200.
5. New starting compound: CDP => dCDP. dCDP + Thioredoxin disulfide + H2O <=> Thioredoxin + CDP (R02024, EC 1.17.4.1). Catalysed by ribonucleoside-diphosphate reductase alpha chain: B9T62_18395, B9T62_07930, B9T62_34400; ribonucleoside-diphosphate reductase beta chain: nrdF, B9T62_34395.
6. dCDP => dCTP. ATP + dCDP <=> ADP + dCTP (R02326, EC 2.7.4.6). Catalysed by nucleoside-diphosphate kinase: B9T62_20200.
7. New starting compound: UDP => dUDP. dUDP + Thioredoxin disulfide + H2O <=> Thioredoxin + UDP (R02018, EC 1.17.4.1). Catalysed by ribonucleoside-diphosphate reductase alpha chain: B9T62_18395, B9T62_07930, B9T62_34400; ribonucleoside-diphosphate reductase beta chain: nrdF, B9T62_34395.
8. dUDP => dUTP. ATP + dUDP <=> ADP + dUTP (R02331, EC 2.7.4.6). Catalysed by nucleoside-diphosphate kinase: B9T62_20200.

Purine degradation, xanthine => urea (module M00546, partly present)
1. Xanthine => Urate. Reaction R02103 or R02107. No gene is listed for this step.
2. Urate => 5-Hydroxyisourate. Urate + NADH + H+ + Oxygen <=> 5-Hydroxyisourate + NAD+ + H2O (R09514, EC 1.14.13.113). Catalysed by FAD-dependent urate hydroxylase: B9T62_06290.
3. 5-Hydroxyisourate => 5-Hydroxy-2-oxo-4-ureido-2,5-dihydro-1H-imidazole-5-carboxylate. 5-Hydroxyisourate + H2O <=> 5-Hydroxy-2-oxo-4-ureido-2,5-dihydro-1H-imidazole-5-carboxylate (R06601, EC 3.5.2.17). Catalysed by 5-hydroxyisourate hydrolase: uraH (B9T62_02020).
4. 5-Hydroxy-2-oxo-4-ureido-2,5-dihydro-1H-imidazole-5-carboxylate => (S)-Allantoin. 5-Hydroxy-2-oxo-4-ureido-2,5-dihydro-1H-imidazole-5-carboxylate <=> (S)-Allantoin + CO2 (R06604, EC 4.1.1.97). Catalysed by 2-oxo-4-hydroxy-4-carboxy-5-ureidoimidazoline decarboxylase: uraD (B9T62_02015).
5. (S)-Allantoin <=> Allantoate. (S)-Allantoin + H2O <=> Allantoate (R02425, EC 3.5.2.5). Catalysed by allantoinase: allB (B9T62_27030), allB (B9T62_02025).
6. Allantoate <=> Urea. Reaction R02422. No gene is listed for this step.

Adenine ribonucleotide degradation, AMP => Urate (module M00958, partly present)
1. AMP => IMP. Reaction R00181. No gene is listed for this step.
2. IMP => Inosine. IMP + H2O <=> Inosine + Orthophosphate (R01126, EC 3.1.3.5). Catalysed by 5'-nucleotidase: B9T62_04565; 2',3'-cyclic-nucleotide 2'-phosphodiesterase / 3'-nucleotidase / 5'-nucleotidase: B9T62_33250.
3. From the substrate of step 1: AMP => Adenosine. AMP + H2O <=> Adenosine + Orthophosphate (R00183, EC 3.1.3.5). Catalysed by 5'-nucleotidase: B9T62_04565; 2',3'-cyclic-nucleotide 2'-phosphodiesterase / 3'-nucleotidase / 5'-nucleotidase: B9T62_33250.
4. Adenosine => Inosine. Adenosine + H2O <=> Inosine + Ammonia (R01560, EC 3.5.4.4). Catalysed by purine-nucleoside/S-methyl-5'-thioadenosine phosphorylase / adenosine deaminase: B9T62_23765.
5. Inosine <=> Hypoxanthine. Inosine + Orthophosphate <=> Hypoxanthine + alpha-D-Ribose 1-phosphate (R01863, EC 2.4.2.1). Catalysed by purine-nucleoside phosphorylase: B9T62_21015; purine-nucleoside phosphorylase: deoD (B9T62_13465); purine-nucleoside/S-methyl-5'-thioadenosine phosphorylase / adenosine deaminase: B9T62_23765; purine/pyrimidine-nucleoside phosphorylase: B9T62_01315.
6. Hypoxanthine => Xanthine. Reaction R01768 or R01769. No gene is listed for this step.
7. Xanthine => Urate. Reaction R02103 or R02107. No gene is listed for this step.

Guanine ribonucleotide degradation, GMP => Urate (module M00959, partly present)
1. GMP => Guanosine. GMP + H2O <=> Guanosine + Orthophosphate (R01227, EC 3.1.3.5). Catalysed by 5'-nucleotidase: B9T62_04565; 2',3'-cyclic-nucleotide 2'-phosphodiesterase / 3'-nucleotidase / 5'-nucleotidase: B9T62_33250.
2. Guanosine <=> Guanine. Guanosine + Orthophosphate <=> Guanine + alpha-D-Ribose 1-phosphate (R02147, EC 2.4.2.1). Catalysed by purine-nucleoside phosphorylase: B9T62_21015; purine-nucleoside phosphorylase: deoD; purine-nucleoside/S-methyl-5'-thioadenosine phosphorylase / adenosine deaminase: B9T62_23765; purine/pyrimidine-nucleoside phosphorylase: B9T62_01315.
3. Guanine => Xanthine. Reaction R01676. No gene is listed for this step.
4. Xanthine => Urate. Reaction R02103 or R02107. No gene is listed for this step.

Further reactions
- D-Ribose 5-phosphate => 5-Phospho-alpha-D-ribose 1-diphosphate. ATP + D-Ribose 5-phosphate <=> AMP + 5-Phospho-alpha-D-ribose 1-diphosphate (R01049, EC 2.7.6.1). Catalysed by ribose-phosphate pyrophosphokinase: B9T62_32315, B9T62_32900.
- 1-(5'-Phosphoribosyl)-5-amino-4-imidazolecarboxamide <=> 5-Amino-4-imidazolecarboxyamide. 1-(5'-Phosphoribosyl)-5-amino-4-imidazolecarboxamide + Diphosphate <=> 5-Amino-4-imidazolecarboxyamide + 5-Phospho-alpha-D-ribose 1-diphosphate (R04378, EC 2.4.2.7). Catalysed by adenine phosphoribosyltransferase: B9T62_24670, B9T62_25205.
- Adenine => Hypoxanthine. Adenine + H2O <=> Hypoxanthine + Ammonia (R01244, EC 3.5.4.2). Catalysed by adenine deaminase: B9T62_27010, B9T62_02040.
- Hypoxanthine => IMP. IMP + Diphosphate <=> Hypoxanthine + 5-Phospho-alpha-D-ribose 1-diphosphate (R01132, EC 2.4.2.8). Catalysed by hypoxanthine phosphoribosyltransferase: hpt (B9T62_25215), hpt (B9T62_32410).
- Adenine <=> Deoxyadenosine. Deoxyadenosine + Orthophosphate <=> Adenine + 2-Deoxy-D-ribose 1-phosphate (R02557, EC 2.4.2.1). Catalysed by purine-nucleoside phosphorylase: B9T62_21015; purine-nucleoside phosphorylase: deoD.
- Deoxyadenosine => dAMP. ATP + Deoxyadenosine <=> ADP + dAMP (R02089, EC 2.7.1.76). Catalysed by deoxyadenosine/deoxycytidine kinase: B9T62_06595.
- dAMP <=> dADP. ATP + dAMP <=> ADP + dADP (R01547, EC 2.7.4.3). Catalysed by adenylate kinase: B9T62_28545.
- dAMP <=> Deoxyadenosine. dAMP + H2O <=> Deoxyadenosine + Orthophosphate (R02088, EC 3.1.3.5). Catalysed by 5'-nucleotidase: B9T62_04565; 2',3'-cyclic-nucleotide 2'-phosphodiesterase / 3'-nucleotidase / 5'-nucleotidase: B9T62_33250.
- Deoxyinosine <=> Hypoxanthine. Deoxyinosine + Orthophosphate <=> Hypoxanthine + 2-Deoxy-D-ribose 1-phosphate (R02748, EC 2.4.2.1). Catalysed by purine-nucleoside phosphorylase: B9T62_21015; purine-nucleoside phosphorylase: deoD.
- AMP <=> Adenine. AMP + Diphosphate <=> Adenine + 5-Phospho-alpha-D-ribose 1-diphosphate (R00190, EC 2.4.2.7). Catalysed by adenine phosphoribosyltransferase: B9T62_24670, B9T62_25205.
- Adenosine <=> Adenine. Adenosine + Orthophosphate <=> Adenine + alpha-D-Ribose 1-phosphate (R01561, EC 2.4.2.1). Catalysed by purine-nucleoside phosphorylase: B9T62_21015; purine-nucleoside phosphorylase: deoD; purine-nucleoside/S-methyl-5'-thioadenosine phosphorylase / adenosine deaminase: B9T62_23765; purine/pyrimidine-nucleoside phosphorylase: B9T62_01315.
- Xanthine => Xanthosine 5'-phosphate. Xanthosine 5'-phosphate + Diphosphate <=> Xanthine + 5-Phospho-alpha-D-ribose 1-diphosphate (R02142, EC 2.4.2.22, 2.4.2.8). Catalysed by hypoxanthine phosphoribosyltransferase: hpt; xanthine phosphoribosyltransferase: B9T62_07665, B9T62_30420, B9T62_34895.
- Xanthosine 5'-phosphate => Xanthosine. Xanthosine 5'-phosphate + H2O <=> Xanthosine + Orthophosphate (R02719, EC 3.1.3.5). Catalysed by 5'-nucleotidase: B9T62_04565; 2',3'-cyclic-nucleotide 2'-phosphodiesterase / 3'-nucleotidase / 5'-nucleotidase: B9T62_33250.
- Xanthosine <=> Xanthine. Xanthosine + Orthophosphate <=> Xanthine + alpha-D-Ribose 1-phosphate (R02297, EC 2.4.2.1). Catalysed by purine-nucleoside phosphorylase: B9T62_21015; purine-nucleoside phosphorylase: deoD; purine/pyrimidine-nucleoside phosphorylase: B9T62_01315.
- Allantoate => (S)-Ureidoglycine. Allantoate + H2O <=> (S)-Ureidoglycine + Ammonia + CO2 (R02423, EC 3.5.3.9). Catalysed by allantoate deiminase: B9T62_02030.
- Oxamate => Oxalate + Ammonia. Oxamate + H2O <=> Oxalate + Ammonia (R11617, EC 3.5.1.126). Catalysed by oxamate amidohydrolase: ggt (B9T62_01970).
- (S)-Ureidoglycine => Glycine + Oxalureate. (S)-Ureidoglycine + Glyoxylate <=> Glycine + Oxalureate (R10908, EC 2.6.1.112). Catalysed by (S)-ureidoglycine---glyoxylate transaminase: B9T62_02035.
- ADP => P1,P4-Bis(5'-adenosyl)tetraphosphate. ADP + ATP <=> Orthophosphate + P1,P4-Bis(5'-adenosyl)tetraphosphate (R00126, EC 2.7.7.53). Catalysed by ATP adenylyltransferase: B9T62_22250.
- ATP => 3',5'-Cyclic AMP. ATP <=> 3',5'-Cyclic AMP + Diphosphate (R00089, EC 4.6.1.1). Catalysed by adenylate cyclase: B9T62_37480.
- 3',5'-Cyclic AMP => AMP. 3',5'-Cyclic AMP + H2O <=> AMP (R00191, EC 3.1.4.53). Catalysed by 3',5'-cyclic-AMP phosphodiesterase: B9T62_33560.
- ATP => dATP. ATP + Formate <=> dATP + CO2 + H2O (R11634, EC 1.1.98.6). Catalysed by ribonucleoside-triphosphate reductase (formate): nrdD (B9T62_18410), nrdD (B9T62_34410).
- Guanine => GMP. GMP + Diphosphate <=> Guanine + 5-Phospho-alpha-D-ribose 1-diphosphate (R01229, EC 2.4.2.22, 2.4.2.8). Catalysed by hypoxanthine phosphoribosyltransferase: hpt; xanthine phosphoribosyltransferase: B9T62_07665, B9T62_30420, B9T62_34895.
- dGTP => dGMP. dGTP + H2O <=> dGMP + Diphosphate (R01855, EC 3.6.1.-). Catalysed by XTP/dITP diphosphohydrolase: B9T62_25525.
- dGMP <=> Deoxyguanosine. dGMP + H2O <=> Deoxyguanosine + Orthophosphate (R01968, EC 3.1.3.5). Catalysed by 5'-nucleotidase: B9T62_04565; 2',3'-cyclic-nucleotide 2'-phosphodiesterase / 3'-nucleotidase / 5'-nucleotidase: B9T62_33250.
- Deoxyguanosine <=> dGMP. ATP + Deoxyguanosine <=> ADP + dGMP (R01967, EC 2.7.1.113). Catalysed by deoxyguanosine kinase: B9T62_06590.
- dGMP <=> dGDP. ATP + dGMP <=> ADP + dGDP (R02090, EC 2.7.4.8). Catalysed by guanylate kinase: B9T62_26540, B9T62_09760.
- N6-Succino-2-amino-2'-deoxyadenylate => dZMP. N6-Succino-2-amino-2'-deoxyadenylate <=> dZMP + Fumarate (R12851, EC 4.3.2.2). Catalysed by adenylosuccinate lyase: B9T62_35545.
- dZMP => dZDP. dZMP + ATP <=> dZDP + ADP (R12852, EC 2.7.4.8). Catalysed by guanylate kinase: B9T62_26540, B9T62_09760.
- dZDP => dZTP. dZDP + ATP <=> dZTP + ADP (R12853, EC 2.7.4.6). Catalysed by nucleoside-diphosphate kinase: B9T62_20200.
- Deoxyguanosine <=> Guanine. Deoxyguanosine + Orthophosphate <=> Guanine + 2-Deoxy-D-ribose 1-phosphate (R01969, EC 2.4.2.1). Catalysed by purine-nucleoside phosphorylase: B9T62_21015; purine-nucleoside phosphorylase: deoD.
- dGTP => Deoxyguanosine. dGTP + H2O <=> Deoxyguanosine + Triphosphate (R01856, EC 3.1.5.1). Catalysed by dGTPase: B9T62_01055, B9T62_38295.
- GTP => Guanosine 3'-diphosphate 5'-triphosphate. ATP + GTP <=> AMP + Guanosine 3'-diphosphate 5'-triphosphate (R00429, EC 2.7.6.5). Catalysed by GTP diphosphokinase / guanosine-3',5'-bis(diphosphate) 3'-diphosphatase: B9T62_24660; GTP pyrophosphokinase: B9T62_07620, B9T62_34875.
- Guanosine 3'-diphosphate 5'-triphosphate <=> Guanosine 3',5'-bis(diphosphate). Guanosine 3'-diphosphate 5'-triphosphate + H2O <=> Guanosine 3',5'-bis(diphosphate) + Orthophosphate (R03409, EC 3.6.1.11, 3.6.1.40). Catalysed by exopolyphosphatase / guanosine-5'-triphosphate,3'-diphosphate pyrophosphatase: B9T62_14385.
- Guanosine 3',5'-bis(diphosphate) <=> GDP. Guanosine 3',5'-bis(diphosphate) + H2O <=> GDP + Diphosphate (R00336, EC 3.1.7.2). Catalysed by GTP diphosphokinase / guanosine-3',5'-bis(diphosphate) 3'-diphosphatase: B9T62_24660.
- GTP => 3',5'-Cyclic GMP. GTP <=> 3',5'-Cyclic GMP + Diphosphate (R00434, EC 4.6.1.1). Catalysed by adenylate cyclase: B9T62_37480.
- GTP => dGTP. GTP + Formate <=> dGTP + CO2 + H2O (R11633, EC 1.1.98.6). Catalysed by ribonucleoside-triphosphate reductase (formate): nrdD.
- IDP <=> ITP. ATP + IDP <=> ADP + ITP (R00722, EC 2.7.4.6). Catalysed by nucleoside-diphosphate kinase: B9T62_20200.
- ITP => IMP. ITP + H2O <=> IMP + Diphosphate (R00720, EC 3.6.1.66). Catalysed by XTP/dITP diphosphohydrolase: B9T62_25525.
- ADP-ribose => D-Ribose 5-phosphate. ADP-ribose + H2O <=> AMP + D-Ribose 5-phosphate (R01054, EC 3.6.1.13, 3.6.1.-). Catalysed by ADP-ribose diphosphatase: B9T62_21050.
- alpha-D-Ribose 1-phosphate <=> D-Ribose 5-phosphate (R01057, EC 5.4.2.2, 5.4.2.7). Catalysed by phosphoglucomutase: B9T62_29455; phosphopentomutase: deoB (B9T62_21020).
- XTP => Xanthosine 5'-phosphate. XTP + H2O <=> Xanthosine 5'-phosphate + Diphosphate (R02720, EC 3.6.1.66). Catalysed by XTP/dITP diphosphohydrolase: B9T62_25525.
- dIDP <=> dITP. ATP + dIDP <=> ADP + dITP (R03530, EC 2.7.4.6). Catalysed by nucleoside-diphosphate kinase: B9T62_20200.
- dITP => 2'-Deoxyinosine 5'-phosphate. dITP + H2O <=> 2'-Deoxyinosine 5'-phosphate + Diphosphate (R03531, EC 3.6.1.66). Catalysed by XTP/dITP diphosphohydrolase: B9T62_25525.
- 2',3'-Cyclic AMP => 3'-AMP. 2',3'-Cyclic AMP + H2O <=> 3'-AMP (R03537, EC 3.1.4.16). Catalysed by 2',3'-cyclic-nucleotide 2'-phosphodiesterase / 3'-nucleotidase / 5'-nucleotidase: B9T62_33250; 2',3'-cyclic-nucleotide 2'-phosphodiesterase: B9T62_16205.
- 3'-AMP => Adenosine. 3'-AMP + H2O <=> Adenosine + Orthophosphate (R01562, EC 3.1.3.6). Catalysed by 2',3'-cyclic-nucleotide 2'-phosphodiesterase / 3'-nucleotidase / 5'-nucleotidase: B9T62_33250.
- 2',3'-Cyclic GMP => Guanosine 3'-phosphate. 2',3'-Cyclic GMP + H2O <=> Guanosine 3'-phosphate (R05135, EC 3.1.4.16). Catalysed by 2',3'-cyclic-nucleotide 2'-phosphodiesterase / 3'-nucleotidase / 5'-nucleotidase: B9T62_33250; 2',3'-cyclic-nucleotide 2'-phosphodiesterase: B9T62_16205.
- Guanosine 3'-phosphate => Guanosine. Guanosine 3'-phosphate + H2O <=> Guanosine + Orthophosphate (R02148, EC 3.1.3.6). Catalysed by 2',3'-cyclic-nucleotide 2'-phosphodiesterase / 3'-nucleotidase / 5'-nucleotidase: B9T62_33250.
- Sulfate => Adenylyl sulfate. ATP + Sulfate <=> Diphosphate + Adenylyl sulfate (R00529, EC 2.7.7.4). Catalysed by sulfate adenylyltransferase: sat (B9T62_28445).
- Adenylyl sulfate => 3'-Phosphoadenylyl sulfate. ATP + Adenylyl sulfate <=> ADP + 3'-Phosphoadenylyl sulfate (R00509, EC 2.7.1.25). Catalysed by adenylylsulfate kinase: cysC (B9T62_00230).
- Adenylyl sulfate => P1,P4-Bis(5'-adenosyl)tetraphosphate. Adenylyl sulfate + ATP <=> Sulfate + P1,P4-Bis(5'-adenosyl)tetraphosphate (R01618, EC 2.7.7.53). Catalysed by ATP adenylyltransferase: B9T62_22250.

Modules complete in this genome
- De novo purine biosynthesis, PRPP + glutamine => IMP (M00048)
- Adenine ribonucleotide biosynthesis, IMP => ADP,ATP (M00049)
- Guanine ribonucleotide biosynthesis, IMP => GDP,GTP (M00050)
- Deoxyribonucleotide biosynthesis, ADP/GDP/CDP/UDP => dATP/dGTP/dCTP/dUTP (M00053)
- PRPP biosynthesis, ribose-5P => PRPP (M00005)
